Carbapenem biosynthesis - Mycolicibacterium tokaiense
KEGG pathway mty00332
Organism: Mycolicibacterium tokaiense (Prokaryotes > Bacteria > Actinomycetota > Mycolicibacterium)
The steps and any description are KEGG's general ones. This genome's genes are matched to them by orthology.
Class: Metabolism > Biosynthesis of other secondary metabolites

Carbapenems are broad-spectrum beta-lactam antibiotics, which are often considered as the antibiotics of last resort. A naturally occurring carbapenem, thienamycin, was first discovered in Streptomyces cattleya. This diagram shows how a simple carbapenem, carbapenem-3-carboxylate, is synthesized from malonyl-CoA and pyrroline-5-carboxylate. For structurally complex carbapenems, such as thienamycin, olivanic acid, epi-thienamycin and carbapenems of the OA-6129 group, uncertainty remains about the mechanism and timing for the inversion of the C-5 carbapenam bridgehead, the desaturation of the C-2/C-3 bond and the attachment of the C-2 and C-6 side chains.

Reactions
L-Glutamate => L-Glutamyl 5-phosphate. ATP + L-Glutamate <=> ADP + L-Glutamyl 5-phosphate (R00239, EC 2.7.2.11). Catalysed by glutamate 5-kinase: proB (MTOK_59790).
L-Glutamyl 5-phosphate => L-Glutamate 5-semialdehyde. L-Glutamate 5-semialdehyde + Orthophosphate + NADP+ <=> L-Glutamyl 5-phosphate + NADPH + H+ (R03313, EC 1.2.1.41). Catalysed by glutamate-5-semialdehyde dehydrogenase: proA (MTOK_59680).
